# Protein homeostasis > proteolysis > metallopeptidase activities > FtsH endopeptidase activities > FtsH plastidial protease complexes > component FtsH1/2/5/6/8

Organism: Chenopodium quinoa
Source: MapMan bin assignment (MapMan store resource 546)

Genes assigned to this bin (6):
- aur62040431-ra
- aur62043386-ra
- aur62004729-ra
- aur62036891-ra
- aur62024043-ra
- aur62037524-ra

Identifier: 19.4.5.8.2.1
Parent bin: Protein homeostasis > proteolysis > metallopeptidase activities > FtsH endopeptidase activities > FtsH plastidial protease complexes
